Organism: Pseudomonas aeruginosa PAO1, genome GCF_000006765.1 (Gammaproteobacteria); 7 of 13 orthologous groups of one pathway present.

- PanB, Ketopantoate hydroxymethyltransferase (COG0413; EC 2.1.2.11): PA1598 (NP_250289.1, 273 aa), PA4729 (NP_253417.1, 266 aa)
- PanE, Ketopantoate reductase (COG1893; EC 1.1.1.169): PA1752 (NP_250443.1, 315 aa), PA4397 (NP_253087.1, 303 aa)
- PanD, Aspartate 1-decarboxylase (COG0853; EC 4.1.1.11): PA4731 (NP_253419.1, 126 aa)
- PanC, Pantothenate synthetase (pantoate--beta-alanine ligase, AMP-forming) (COG0414; EC 6.3.2.1): PA4730 (NP_253418.1, 283 aa)
- CoaBC, Phosphopantothenoylcysteine synthetase (COG0452; EC 4.1.1.36;EC 6.3.2.5): PA5320 (NP_254007.1, 402 aa)
- CoaD, Phosphopantetheine adenylyltransferase (COG0669; EC 2.7.7.3): PA0363 (NP_249054.1, 159 aa)
- CoaE, Dephospho-CoA kinase (COG0237; EC 2.7.1.24): PA4529 (NP_253219.1, 203 aa)
Not found in this genome: GadA (COG0076), aPPS (COG1701), CoaA (COG1072), PanK (COG5146), PoK (COG1829), CAB4 (COG1019)

Pathway or system: Pantothenate/CoA biosynthesis.
